One subsystem of EMBL GEMs Eubacterium aggregans SR12, a genome-scale metabolic model of Eubacterium aggregans SR12: 85 reactions and 46 genes.
The model file names no subsystems; reactions are grouped by the subsystem or pathway that their identifiers have in BiGG, VMH, KEGG or MetaCyc, so a group may be only a fragment of its pathway.

1. Adenylate kinase, EC 2.7.4.3
   AMP + ATP <-> 2 ADP  (cytosol)
   Genes: WP_090309245.1

2. Adentylate kinase (GTP), EC 2.7.4.4
   AMP + GTP <-> ADP + GDP  (cytosol)
   Genes: WP_090309245.1

3. Adenylate cyclase, EC 4.6.1.1
   ATP -> CAMP + Diphosphate  (cytosol)

4. 3',5'-cyclic-nucleotide phosphodiesterase, EC 3.1.4.53
   CAMP + H2O -> AMP + H+  (cytosol)
   Genes: WP_090305418.1

5. ADPribose diphosphatase, EC 3.6.1.13
   ADPribose + H2O -> AMP + 2 H+ + Alpha-D-Ribose 5-phosphate  (cytosol)
   Genes: WP_090304439.1 or WP_090308084.1

6. ATP amine hydrolysis (spontaneous), EC 3.5.4.18
   ATP + H+ + H2O -> ITP + Ammonium  (cytosol)
   Genes: none (spontaneous)

7. Adentylate kinase (ITP)
   AMP + ITP <-> ADP + IDP  (cytosol)
   Genes: WP_090309245.1

8. Nucleoside-triphosphatase (ITP), EC 3.6.1.5
   H2O + ITP -> H+ + IDP + Phosphate  (cytosol)
   Genes: WP_090309186.1

9. Nucleoside triphosphate pyrophosphorylase (itp), EC 3.6.1.8
   H2O + ITP -> H+ + IMP + Diphosphate  (cytosol)
   Genes: WP_090308725.1

10. Cytosine deaminase, EC 3.5.4.1
   Cytosine + H+ + H2O -> Ammonium + Uracil  (cytosol)
   Genes: WP_090305910.1

11. Dihydrouracil dehydrogenase (NAD), EC 1.3.1.1
   5,6-dihydrouracil + Nicotinamide adenine dinucleotide <-> H+ + Nicotinamide adenine dinucleotide - reduced + Uracil  (cytosol)
   Genes: WP_090245647.1 and WP_090306715.1

12. Deoxyuridine phosphorylase, EC 2.4.2.4
   Deoxyuridine + Phosphate <-> 2-Deoxy-D-ribose 1-phosphate + Uracil  (cytosol)
   Genes: WP_090305798.1

13. Purine-nucleoside phosphorylase (Deoxyadenosine), EC 2.4.2.1
   Deoxyadenosine + Phosphate <-> 2-Deoxy-D-ribose 1-phosphate + Adenine  (cytosol)
   Genes: WP_090305798.1

14. Purine-nucleoside phosphorylase (Deoxyguanosine), EC 2.4.2.4
   Deoxyguanosine + Phosphate <-> 2-Deoxy-D-ribose 1-phosphate + Guanine  (cytosol)

15. Purine-nucleoside phosphorylase (Deoxyinosine), EC 2.4.2.4
   Deoxyinosine + Phosphate <-> 2-Deoxy-D-ribose 1-phosphate + Hypoxanthine  (cytosol)

16. Thymidine phosphorylase, EC 2.4.2.4
   Phosphate + Thymidine <-> 2-Deoxy-D-ribose 1-phosphate + Thymine  (cytosol)

17. Hypoxanthine dehydrogenase, EC 1.17.1.4
   H2O + Hypoxanthine + Nicotinamide adenine dinucleotide -> H+ + Nicotinamide adenine dinucleotide - reduced + Xanthine  (cytosol)
   Genes: WP_090307228.1 or WP_090307982.1 or (WP_090308048.1 and WP_090308051.1 and WP_090308054.1)

18. Xanthine dehydrogenase, EC 1.17.1.4
   H2O + Nicotinamide adenine dinucleotide + Xanthine -> H+ + Nicotinamide adenine dinucleotide - reduced + Urate  (cytosol)
   Genes: WP_090307228.1 or WP_090307982.1 or (WP_090308048.1 and WP_090308051.1 and WP_090308054.1)

19. Xanthine phosphoribosyltransferase, EC 2.4.2.8
   5-Phospho-alpha-D-ribose 1-diphosphate + Xanthine -> Diphosphate + Xanthosine 5'-phosphate  (cytosol)
   Genes: WP_090245923.1 or WP_090308521.1

20. 5'-nucleotidase (XMP), EC 3.1.3.5
   H2O + Xanthosine 5'-phosphate -> Phosphate + Xanthosine  (cytosol)
   Genes: WP_090305980.1

21. Hypoxanthine phosphoribosyltransferase (Hypoxanthine), EC 2.4.2.8
   Hypoxanthine + 5-Phospho-alpha-D-ribose 1-diphosphate -> IMP + Diphosphate  (cytosol)
   Genes: WP_090245923.1

22. Guanine deaminase, EC 3.5.4.3
   Guanine + H+ + H2O -> Ammonium + Xanthine  (cytosol)
   Genes: WP_090309479.1

23. Guanine phosphoribosyltransferase, EC 2.4.2.8
   Guanine + 5-Phospho-alpha-D-ribose 1-diphosphate -> GMP + Diphosphate  (cytosol)
   Genes: WP_090243740.1 or WP_090245923.1

24. Guanylate kinase (GMP:ATP), EC 2.7.4.8
   ATP + GMP <-> ADP + GDP  (cytosol)
   Genes: WP_090304614.1

25. 5'-nucleotidase (GMP), EC 3.1.3.5
   GMP + H2O -> Guanosine + Phosphate  (cytosol)
   Genes: WP_090305980.1

26. Adenine deaminase, EC 3.5.4.2
   Adenine + H+ + H2O -> Hypoxanthine + Ammonium  (cytosol)
   Genes: WP_090304994.1 or WP_090306882.1

27. Adenine phosphoribosyltransferase, EC 2.4.2.8
   Adenine + 5-Phospho-alpha-D-ribose 1-diphosphate -> AMP + Diphosphate  (cytosol)
   Genes: WP_090243740.1 or WP_090245923.1

28. Purine-nucleoside phosphorylase (Adenosine), EC 2.4.2.1
   Adenosine + Phosphate <-> Adenine + Alpha-D-Ribose 1-phosphate  (cytosol)
   Genes: WP_090305798.1

29. Uracil phosphoribosyltransferase, EC 2.4.2.9
   5-Phospho-alpha-D-ribose 1-diphosphate + Uracil -> Diphosphate + UMP  (cytosol)
   Genes: WP_090305882.1

30. 5'-nucleotidase (UMP), EC 3.1.3.5
   H2O + UMP -> Phosphate + Uridine  (cytosol)
   Genes: WP_090305980.1 or WP_090306228.1

31. UMP kinase, EC 2.7.4.4
   ATP + UMP <-> ADP + UDP  (cytosol)
   Genes: WP_090304455.1 or WP_090304757.1

32. Cytidylate kinase (CMP), EC 2.7.4.25
   ATP + CMP <-> ADP + CDP  (cytosol)
   Genes: WP_090304455.1

33. Nucleoside-diphosphate kinase (ATP:CDP), EC 2.7.4.6
   ATP + CDP <-> ADP + CTP  (cytosol)
   Genes: WP_090308539.1 or WP_090309245.1

34. Nucleoside-triphosphatase (CTP), EC 3.6.1.5
   CTP + H2O -> CDP + H+ + Phosphate  (cytosol)
   Genes: WP_090309186.1

35. Ribonucleoside-diphosphate reductase (CDP), EC 1.17.4.1
   CDP + Reduced thioredoxin -> DCDP + H2O + Oxidized thioredoxin  (cytosol)
   Genes: WP_090307039.1 or WP_090307243.1

36. Cytidylate kinase (dCMP), EC 2.7.4.25
   ATP + DCMP <-> ADP + DCDP  (cytosol)
   Genes: WP_090304455.1

37. Nucleoside-diphosphate kinase (ATP:dCDP), EC 2.7.4.6
   ATP + DCDP <-> ADP + DCTP  (cytosol)
   Genes: WP_090308539.1 or WP_090309245.1

38. Nucleoside triphosphate pyrophosphorylase (dctp), EC 3.6.1.65
   DCTP + H2O -> DCMP + H+ + Diphosphate  (cytosol)
   Genes: WP_090308725.1

39. 5'-nucleotidase (dCMP), EC 3.1.3.89
   DCMP + H2O -> Deoxycytidine + Phosphate  (cytosol)
   Genes: WP_090305980.1

40. Deoxycytidine deaminase, EC 3.5.4.5
   Deoxycytidine + H+ + H2O -> Deoxyuridine + Ammonium  (cytosol)

41. Deoxyuridine kinase (ATP:Deoxyuridine), EC 2.7.1.21
   ATP + Deoxyuridine -> ADP + DUMP + H+  (cytosol)

42. 5'-nucleotidase (dUMP), EC 3.1.3.89
   DUMP + H2O -> Deoxyuridine + Phosphate  (cytosol)
   Genes: WP_090305980.1 or WP_090306228.1

43. Thymidylate synthase, EC 2.1.1.45
   DUMP + 5,10-Methylenetetrahydrofolate -> 7,8-Dihydrofolate + DTMP  (cytosol)
   Genes: WP_090304382.1

44. DTMP kinase, EC 2.7.4.9
   ATP + DTMP <-> ADP + DTDP  (cytosol)
   Genes: WP_090307672.1

45. Nucleoside-diphosphate kinase (ATP:dTDP), EC 2.7.4.6
   ATP + DTDP <-> ADP + DTTP  (cytosol)
   Genes: WP_090308539.1 or WP_090309245.1

46. Nucleoside triphosphate pyrophosphorylase (dttp), EC 3.6.1.19
   DTTP + H2O -> DTMP + H+ + Diphosphate  (cytosol)
   Genes: WP_090308725.1

47. 5'-nucleotidase (dTMP), EC 3.1.3.89
   DTMP + H2O -> Phosphate + Thymidine  (cytosol)
   Genes: WP_090305980.1 or WP_090306228.1

48. Thymidine kinase (ATP:thymidine), EC 2.7.1.21
   ATP + Thymidine -> ADP + DTMP + H+  (cytosol)

49. Uridylate kinase (dUMP), EC 2.7.4.9
   ATP + DUMP <-> ADP + DUDP  (cytosol)
   Genes: WP_090304455.1 or WP_090304757.1

50. Nucleoside-diphosphate kinase (ATP:dUDP), EC 2.7.4.6
   ATP + DUDP <-> ADP + DUTP  (cytosol)
   Genes: WP_090308539.1 or WP_090309245.1

51. DUTP diphosphatase, EC 3.6.1.23
   DUTP + H2O -> DUMP + H+ + Diphosphate  (cytosol)
   Genes: WP_090305943.1

52. Nucleoside triphosphate pyrophosphorylase (ctp), EC 3.6.1.8
   CTP + H2O -> CMP + H+ + Diphosphate  (cytosol)
   Genes: WP_090308725.1

53. Ribonucleoside triphosphate reductase  CTP, EC 1.17.4.2
   CTP + Reduced thioredoxin -> DCTP + H2O + Oxidized thioredoxin  (cytosol)
   Genes: WP_090305069.1

54. Diguanylate cyclase
   2 GTP -> 2 Diphosphate + Cyclic diguanosine monophosphate  (cytosol)
   Genes: WP_090304120.1 or WP_090306300.1 or WP_090306637.1 or WP_090306866.1 or WP_090307249.1 or WP_090308299.1 or WP_090309794.1 or WP_090310024.1

55. GTP amine hydrolysis (spontaneous)
   GTP + H+ + H2O -> Ammonium + XTP  (cytosol)
   Genes: none (spontaneous)

56. Nucleoside triphosphate pyrophosphorylase (xtp), EC 3.6.1.66
   H2O + XTP -> H+ + Diphosphate + Xanthosine 5'-phosphate  (cytosol)
   Genes: WP_090306894.1

57. Linear diguanylate phosphodiesterase
   H2O + 5-Phosphoguanylyl(3->5)guanosine -> 2 GMP + H+  (cytosol)

58. Nucleoside-diphosphate kinase (ATP:GDP), EC 2.7.4.6
   ATP + GDP <-> ADP + GTP  (cytosol)
   Genes: WP_090308539.1 or WP_090309245.1

59. Nucleoside-diphosphate kinase (ATP:UDP), EC 2.7.4.6
   ATP + UDP <-> ADP + UTP  (cytosol)
   Genes: WP_090308539.1 or WP_090309245.1

60. Nucleoside triphosphate pyrophosphorylase (utp), EC 3.6.1.8
   H2O + UTP -> H+ + Diphosphate + UMP  (cytosol)
   Genes: WP_090308725.1

61. Ribonucleoside triphosphate reductase  UTP, EC 1.17.4.2
   Reduced thioredoxin + UTP -> DUTP + H2O + Oxidized thioredoxin  (cytosol)
   Genes: WP_090305069.1

62. Nicotinate-nucleotide adenylyltransferase, EC 2.7.7.18
   ATP + H+ + Nicotinate D-ribonucleotide <-> Deamino-NAD+ + Diphosphate  (cytosol)
   Genes: WP_090308829.1

63. 5'-nucleotidase (CMP), EC 3.1.3.91
   CMP + H2O -> Cytidine + Phosphate  (cytosol)
   Genes: WP_090305980.1

64. 5'-nucleotidase (AMP), EC 3.1.3.5
   AMP + H2O -> Adenosine + Phosphate  (cytosol)
   Genes: WP_090305980.1

65. Adenosine kinase, EC 2.7.1.74
   Adenosine + ATP -> ADP + AMP + H+  (cytosol)
   Genes: WP_090309245.1

66. Nucleoside-triphosphatase (GTP), EC 3.6.5.6
   GTP + H2O -> GDP + H+ + Phosphate  (cytosol)
   Genes: WP_090309186.1

67. Nucleoside triphosphate pyrophosphorylase (gtp), EC 3.6.1.8
   GTP + H2O -> GMP + H+ + Diphosphate  (cytosol)
   Genes: WP_090308725.1

68. Nucleoside triphosphate pyrophosphorylase (atp), EC 3.6.1.8
   ATP + H2O -> AMP + H+ + Diphosphate  (cytosol)
   Genes: WP_090308725.1

69. Ribonucleoside-diphosphate reductase (ADP), EC 1.17.4.1
   ADP + Reduced thioredoxin -> DADP + H2O + Oxidized thioredoxin  (cytosol)
   Genes: WP_090307039.1 or WP_090307243.1

70. Deoxyadenylate kinase, EC 2.7.4.3
   ATP + DAMP <-> ADP + DADP  (cytosol)
   Genes: WP_090308470.1 or WP_090309245.1

71. Nucleoside-diphosphate kinase (ATP:dADP), EC 2.7.4.6
   ATP + DADP <-> ADP + DATP  (cytosol)
   Genes: WP_090308539.1 or WP_090309245.1

72. DATP amine hydrolysis (spontaneous)
   DATP + H+ + H2O -> DITP + Ammonium  (cytosol)
   Genes: none (spontaneous)

73. Nucleoside triphosphate pyrophosphorylase (ditp), EC 3.6.1.66
   DITP + H2O -> DIMP + H+ + Diphosphate  (cytosol)
   Genes: WP_090306894.1 or WP_090308725.1

74. 5'-nucleotidase (dIMP)
   DIMP + H2O -> Deoxyinosine + Phosphate  (cytosol)

75. Nucleoside triphosphate pyrophosphorylase (datp), EC 3.6.1.19
   DATP + H2O -> DAMP + H+ + Diphosphate  (cytosol)
   Genes: WP_090308725.1

76. 5'-nucleotidase (dAMP), EC 3.1.3.89
   DAMP + H2O -> Deoxyadenosine + Phosphate  (cytosol)
   Genes: WP_090305980.1

77. Ribonucleoside-diphosphate reductase (GDP), EC 1.17.4.1
   GDP + Reduced thioredoxin -> DGDP + H2O + Oxidized thioredoxin  (cytosol)
   Genes: WP_090307039.1 or WP_090307243.1

78. Deoxyguanylate kinase (dGMP:ATP), EC 2.7.4.8
   ATP + DGMP <-> ADP + DGDP  (cytosol)
   Genes: WP_090304614.1

79. Nucleoside-diphosphate kinase (ATP:dGDP), EC 2.7.4.6
   ATP + DGDP <-> ADP + DGTP  (cytosol)
   Genes: WP_090308539.1 or WP_090309245.1

80. Nucleoside triphosphate pyrophosphorylase (dgtp), EC 3.6.1.19
   DGTP + H2O -> DGMP + H+ + Diphosphate  (cytosol)
   Genes: WP_090308725.1

81. 5'-nucleotidase (dGMP), EC 3.1.3.89
   DGMP + H2O -> Deoxyguanosine + Phosphate  (cytosol)
   Genes: WP_090305980.1

82. Nucleoside triphosphate tripolyhydrolase, EC 3.1.5.1
   DGTP + H2O -> Deoxyguanosine + Inorganic triphosphate  (cytosol)
   Genes: WP_090307864.1

83. Ribonucleoside-diphosphate reductase (UDP), EC 1.17.4.1
   Reduced thioredoxin + UDP -> DUDP + H2O + Oxidized thioredoxin  (cytosol)
   Genes: WP_090307039.1 or WP_090307243.1

84. Ribonucleoside triphosphate reductase  ATP, EC 1.17.4.2
   ATP + Reduced thioredoxin -> DATP + H2O + Oxidized thioredoxin  (cytosol)
   Genes: WP_090305069.1

85. Ribonucleoside triphosphate reductase  GTP, EC 1.17.4.2
   GTP + Reduced thioredoxin -> DGTP + H2O + Oxidized thioredoxin  (cytosol)
   Genes: WP_090305069.1

Genes: WP_090304994.1, WP_090306882.1, WP_090309245.1, WP_090304439.1, WP_090308084.1, WP_090243740.1, WP_090245923.1, WP_090305910.1, WP_090304455.1, WP_090308470.1, WP_090304614.1, WP_090304120.1, WP_090306300.1, WP_090306637.1, WP_090306866.1, WP_090307249.1, WP_090308299.1, WP_090309794.1, WP_090310024.1, WP_090307672.1, WP_090245647.1, WP_090306715.1, WP_090305798.1, WP_090305943.1, WP_090309479.1, WP_090307228.1, WP_090307982.1, WP_090308048.1, WP_090308051.1, WP_090308054.1, WP_090308539.1, WP_090308829.1, WP_090305980.1, WP_090306228.1, WP_090309186.1, WP_090308725.1, WP_090306894.1, WP_090307864.1, WP_090305418.1, WP_090307039.1, WP_090307243.1, WP_090305069.1, WP_090304382.1, WP_090304757.1, WP_090305882.1, WP_090308521.1

Subsystem: Nucleotide Salvage Pathway